AGORA2 Anaerosalibacter bizertensis Med78 601 WT 4W RMD 3, a genome-scale metabolic model of Anaerosalibacter bizertensis Med78 601 WT 4W RMD 3: subsystems with one or two reactions

- 4-nitrophenyl phosphate(2-) + H2O → H+ + phosphate + 4-Hydroxynitrobenzene, p-Nitrophenol in the cytosol. 4-Nitrophenyl phosphate phosphohydrolase (EC 3.1.3.1, 3.1.3.2, 3.1.3.41), encoded by Anaerosalibacter_bizertensis_Med78_601_WT_4W_RMD_3.RAST.CDS.1548.
Subsystem: Aminobenzoate degradation

- 2 Acetyl-CoA ⇌ Acetoacetyl-CoA + CoA in the cytosol. Acetyl Coenzyme A C-Acetyltransferase (EC 2.3.1.9), encoded by Anaerosalibacter_bizertensis_Med78_601_WT_4W_RMD_3.RAST.CDS.1214 or Anaerosalibacter_bizertensis_Med78_601_WT_4W_RMD_3.RAST.CDS.1214.
Subsystem: Tryptophan metabolism

- 2-Demethylmenaquinone 8 + S-Adenosyl-L-methionine ⇌ S-Adenosyl-L-homocysteine + H+ + Menaquinone 8 in the cytosol. S-adenosylmethione:2-demthylmenaquinone methyltransferase (menaquinone 8), no gene assigned.
- 2-Octaprenylphenol + H+ + NADPH + O2 → 2-Octaprenyl-6-hydroxyphenol + H2O + NADP+ in the cytosol. R04987 (EC 1.14.13.-), encoded by Anaerosalibacter_bizertensis_Med78_601_WT_4W_RMD_3.RAST.CDS.2318.
Subsystem: Ubiquinone and other terpenoid-quinone biosynthesis

- L-arginine + H2O → Ornithine + Urea in the cytosol. Arginase (EC 3.5.3.1), encoded by Anaerosalibacter_bizertensis_Med78_601_WT_4W_RMD_3.RAST.CDS.2045.
- L-Glutamate 5-semialdehyde → 1-Pyrroline-5-carboxylate + H2O + H+ in the cytosol. L-Glutamate 5-Semialdehyde Dehydratase (Spontaneous), no gene assigned.
Subsystem: Urea cycle

- Holocarboxylase (biotin covalent bound to Lys residue of apoC) + ATP + Bicarbonate → ADP + Carboxybiotin-carboxyl-carrier protein + H+ + phosphate in the cytosol. biotin-carboxyl-carrier-protein:carbon-dioxide ligase (ADP-forming), encoded by Anaerosalibacter_bizertensis_Med78_601_WT_4W_RMD_3.RAST.CDS.1523 and unknown genes.
Subsystem: Biotin metabolism

- Formate + NAD+ → CO2 + NADH in the cytosol. Formate Dehydrogenase (EC 1.2.1.2), encoded by Anaerosalibacter_bizertensis_Med78_601_WT_4W_RMD_3.RAST.CDS.1473.
- glyoxylate + H2O + NAD+ → 2 H+ + NADH + oxalate(2-) in the cytosol. Glyoxylate Oxidase, encoded by Anaerosalibacter_bizertensis_Med78_601_WT_4W_RMD_3.RAST.CDS.1514.
Subsystem: Glyoxylate and dicarboxylate metabolism

- L-Glutamyl-tRNA(Glu) + H+ + NADPH → L-Glutamate 1-semialdehyde + NADP+ + tRNA (Glu) in the cytosol. glutamyl-tRNA reductase (EC 1.2.1.70), encoded by Anaerosalibacter_bizertensis_Med78_601_WT_4W_RMD_3.RAST.CDS.1555.
- ATP + L-glutamate + tRNA (Glu) → AMP + L-Glutamyl-tRNA(Glu) + Diphosphate in the cytosol. Glutamyl-tRNA synthetase (EC 6.1.1.17), encoded by Anaerosalibacter_bizertensis_Med78_601_WT_4W_RMD_3.RAST.CDS.2275 or Anaerosalibacter_bizertensis_Med78_601_WT_4W_RMD_3.RAST.CDS.289.
Subsystem: tRNA Charging

- CO2 + H2O ⇌ H+ + Bicarbonate in the cytosol. Carboxylic Acid Dissociation (EC 4.2.1.1), no gene assigned.
Subsystem: Miscellaneous

- Hydrogen sulfide + 2 O2 → 2 H+ + sulfate in the cytosol. Hydrogen sulfide oxidation, no gene assigned.
- H+ + NADPH + Oxidized thioredoxin ⇌ NADP+ + Reduced thioredoxin in the cytosol. Thioredoxin reductase (EC 1.8.1.9), encoded by Anaerosalibacter_bizertensis_Med78_601_WT_4W_RMD_3.RAST.CDS.70.
Subsystem: Sulfur metabolism

- H2O + Isochorismate → 2,3-Dihydro-2,3-dihydroxybenzoate + Pyruvate in the cytosol. isochorismatase (EC 3.3.2.1), encoded by Anaerosalibacter_bizertensis_Med78_601_WT_4W_RMD_3.RAST.CDS.1840.
- Isochorismate → Pyruvate + Salicylic acid, o-Hydroxybenzoic acid in the cytosol. Isochorismate pyruvate-lyase (salicylate-forming) (EC 4.1.99.-), encoded by Anaerosalibacter_bizertensis_Med78_601_WT_4W_RMD_3.RAST.CDS.2041.
Subsystem: Biosynthesis of siderophore group nonribosomal peptides

- myo-inositol + NAD+ → 2-Inosose + H+ + NADH in the cytosol. inositol 2 dehydrogenase (EC 1.1.1.18), encoded by Anaerosalibacter_bizertensis_Med78_601_WT_4W_RMD_3.RAST.CDS.1583 or Anaerosalibacter_bizertensis_Med78_601_WT_4W_RMD_3.RAST.CDS.1596 or Anaerosalibacter_bizertensis_Med78_601_WT_4W_RMD_3.RAST.CDS.859.
Subsystem: Inositol phosphate metabolism

- Isopentenyl diphosphate ⇌ Dimethylallyl diphosphate in the cytosol. Isopentenyl-Diphosphate D-Isomerase (EC 5.3.3.2), encoded by Anaerosalibacter_bizertensis_Med78_601_WT_4W_RMD_3.RAST.CDS.1521.
Subsystem: Squalene and cholesterol synthesis

- 2-Methylnaphthalene + Fumarate → Naphthyl-2-methyl-succinic acid in the cytosol. Spore photoproduct lyase (EC 4.1.99.-), encoded by Anaerosalibacter_bizertensis_Med78_601_WT_4W_RMD_3.RAST.CDS.2041.
Subsystem: Naphthalene degradation

- H+ + Oxaloacetate → CO2 + Pyruvate in the cytosol. Oxaloacetate Decarboxylase (EC 1.1.1.38, 1.1.1.40, 4.1.1.-, 4.1.1.3), encoded by Anaerosalibacter_bizertensis_Med78_601_WT_4W_RMD_3.RAST.CDS.1685 or Anaerosalibacter_bizertensis_Med78_601_WT_4W_RMD_3.RAST.CDS.766.
Subsystem: Unassigned

- H2O + Diphosphate → H+ + 2 phosphate in the cytosol. Inorganic Diphosphatase (EC 3.6.1.1), no gene assigned.
Subsystem: Oxidative phosphorylation

- ATP + Lipoate ⇌ lipoyl-AMP(1-) + Diphosphate in the cytosol. RE1944 (EC 2.3.1.65), encoded by Anaerosalibacter_bizertensis_Med78_601_WT_4W_RMD_3.RAST.CDS.365 or Anaerosalibacter_bizertensis_Med78_601_WT_4W_RMD_3.RAST.CDS.690 or Anaerosalibacter_bizertensis_Med78_601_WT_4W_RMD_3.RAST.CDS.315.
Subsystem: Lipoate metabolism

- ATP + H2O + Selenide → AMP + phosphate + Selenophosphate in the cytosol. Selenophosphate Synthase (EC 2.7.9.3), encoded by Anaerosalibacter_bizertensis_Med78_601_WT_4W_RMD_3.RAST.CDS.2432.
Subsystem: Selenoamino acid metabolism

- 2 H+ + 2 superoxide → Hydrogen peroxide + O2 in the cytosol. Superoxide Dismutase (EC 1.15.1.1), encoded by Anaerosalibacter_bizertensis_Med78_601_WT_4W_RMD_3.RAST.CDS.1813.
- Hydrogen peroxide + Reduced thioredoxin → 2 H2O + Oxidized thioredoxin in the cytosol. hydrogen peroxide reductase (thioredoxin) (EC 1.11.1.7), encoded by Anaerosalibacter_bizertensis_Med78_601_WT_4W_RMD_3.RAST.CDS.327 or Anaerosalibacter_bizertensis_Med78_601_WT_4W_RMD_3.RAST.CDS.69.
Subsystem: ROS detoxification

- 2-Oxoglutarate + L-tyrosine ⇌ 3-(4-hydroxyphenyl)pyruvate + L-glutamate in the cytosol. Tyrosine Transaminase (EC 2.6.1.1, 2.6.1.5, 2.6.1.57, 2.6.1.9), encoded by Anaerosalibacter_bizertensis_Med78_601_WT_4W_RMD_3.RAST.CDS.2235 or Anaerosalibacter_bizertensis_Med78_601_WT_4W_RMD_3.RAST.CDS.1714 or Anaerosalibacter_bizertensis_Med78_601_WT_4W_RMD_3.RAST.CDS.746 or Anaerosalibacter_bizertensis_Med78_601_WT_4W_RMD_3.RAST.CDS.1704.
Subsystem: Tyrosine metabolism